A KEGG organism pathway
Organism: Shewanella acanthi (Prokaryotes > Bacteria > other Gammaproteobacteria > Shewanella)
Projected from a reference pathway through KEGG orthologs, so not all of it need apply to this organism.
Only part of this genome's gene assignments is listed here.

## Genes
* ligA (K0H61_06675): DNA ligase (NAD+) [K01972; EC 6.5.1.2]
* polA (K0H61_17240): DNA polymerase I [K02335; EC 2.7.7.7]
* uvrD (K0H61_01795): ATP-dependent DNA helicase UvrD/PcrA/SRS2 [K03657; EC 5.6.2.4]
* uvrA (K0H61_15210): excinuclease ABC subunit A [K03701]
* uvrB (K0H61_08565): excinuclease ABC subunit B [K03702]
* uvrC (K0H61_06930): excinuclease ABC subunit C [K03703]
* mfd (K0H61_08070): transcription-repair coupling factor (superfamily II helicase) [K03723; EC 5.6.2.4]

This pathway is Nucleotide excision repair - Shewanella acanthi.
KEGG pathway sach03420
Class: Genetic Information Processing > Replication and repair

Nucleotide excision repair (NER) is a mechanism to recognize and repair bulky DNA damage caused by compounds, environmental carcinogens, and exposure to UV-light. In humans hereditary defects in the NER pathway are linked to at least three diseases: xeroderma pigmentosum (XP), Cockayne syndrome (CS), and trichothiodystrophy (TTD). The repair of damaged DNA involves at least 30 polypeptides within two different sub-pathways of NER known as transcription-coupled repair (TCR-NER) and global genome repair (GGR-NER). TCR refers to the expedited repair of lesions located in the actively transcribed strand of genes by RNA polymerase II (RNAP II). In GGR-NER the first step of damage recognition involves XPC-hHR23B complex together with XPE complex (in prokaryotes, uvrAB complex). The following steps of GGR-NER and TCR-NER are similar.
